Pathway: Cysteine and methionine metabolism - Lentilactobacillus terminaliae
KEGG pathway ltm00270
Organism: Lentilactobacillus terminaliae (Prokaryotes > Bacteria > Bacilli > Lentilactobacillus)
The steps and any description are KEGG's general ones. This genome's genes are matched to them by orthology.
Only part of this genome's gene assignments is listed here.
Class: Metabolism > Amino acid metabolism

Reactions
  L-Methionine => S-Adenosyl-L-methionine. Orthophosphate + Diphosphate + S-Adenosyl-L-methionine <=> ATP + L-Methionine + H2O (R00177, EC 2.5.1.6). Catalysed by S-adenosylmethionine synthetase: metK (O0236_004290).
  5'-Methylthioadenosine => 5-Methylthio-D-ribose. 5'-Methylthioadenosine + H2O <=> Adenine + 5-Methylthio-D-ribose (R01401, EC 3.2.2.9). Catalysed by adenosylhomocysteine nucleosidase: O0236_007950.
  L-Homoserine => O-Phospho-L-homoserine. ATP + L-Homoserine <=> ADP + O-Phospho-L-homoserine (R01771, EC 2.7.1.39). Catalysed by homoserine kinase: thrB (O0236_003585).
  L-Homocysteine => L-Methionine. 5-Methyltetrahydropteroyltri-L-glutamate + L-Homocysteine <=> Tetrahydropteroyltri-L-glutamate + L-Methionine (R04405, EC 2.1.1.14). Catalysed by 5-methyltetrahydropteroyltriglutamate--homocysteine methyltransferase: metE (O0236_000780).
  S-Adenosyl-L-homocysteine => S-Ribosyl-L-homocysteine. S-Adenosyl-L-homocysteine + H2O <=> S-Ribosyl-L-homocysteine + Adenine (R00194, EC 3.2.2.9). Catalysed by adenosylhomocysteine nucleosidase: O0236_007950.
  L-Homocysteine => L-Methionine. S-Methyl-L-methionine + L-Homocysteine <=> 2 L-Methionine (R11063, EC 2.1.1.10). Catalysed by homocysteine S-methyltransferase: mmuM (O0236_001150).
  (S)-2-Aminobutanoate => gamma-L-Glutamyl-L-2-aminobutyrate. ATP + L-Glutamate + (S)-2-Aminobutanoate <=> ADP + Orthophosphate + gamma-L-Glutamyl-L-2-aminobutyrate (R10993, EC 6.3.2.2). Catalysed by glutamate---cysteine ligase: O0236_008095.
  O-Phospho-L-serine <=> 3-Phosphonooxypyruvate. O-Phospho-L-serine + 2-Oxoglutarate <=> 3-Phosphonooxypyruvate + L-Glutamate (R04173, EC 2.6.1.52). Catalysed by phosphoserine aminotransferase: serC (O0236_000705).
